phenylpropanoid biosynthesis

Organism: Salvia miltiorrhiza Bunge
Source: RedsageCyc enzyme list, placed on PMN pathways by enzyme name (computationally predicted pathway/genome database)

Steps:
1. 4-coumarate + coenzyme A + ATP => (E)-4-coumaroyl-CoA + AMP + diphosphate (EC 6.2.1.12; 4-COUMARATE--COA-LIGASE-RXN)
   enzyme: 4-coumarate--CoA ligase, encoded by SMIL_00025707, SMIL_00029731, SMIL_00025870, SMIL_00021322, SMIL_00016475, SMIL_00008129, SMIL_00008130, SMIL_00017713, SMIL_00016012, SMIL_00014146
2. L-quinate + (E)-4-coumaroyl-CoA => trans-5-O-(4-coumaroyl)-D-quinate + coenzyme A (EC 2.3.1.133; RXN-2601)
   enzyme: hydroxycinnamoyl-CoA quinate hydroxycinnamoyltransferase, encoded by SMIL_00004972
3. H+ + trans-5-O-(4-coumaroyl)-D-quinate + dioxygen + NADPH => chlorogenate + H2O + NADP+ (EC 1.14.13.36; 1.14.13.36-RXN)
   enzyme: trans-5-O-(4-coumaroyl)-D-quinate,NADPH:oxygen oxidoreductase (3-hydroxylating), encoded by SMIL_00028636, SMIL_00005830, SMIL_00030416, SMIL_00008940, SMIL_00026146, SMIL_00012583, SMIL_00006081, SMIL_00030200
4. chlorogenate + coenzyme A <=> (E)-caffeoyl-CoA + L-quinate (EC 2.3.1; RXN-2622)
   no enzyme is linked to this step in the database
5. shikimate + (E)-4-coumaroyl-CoA => 4-coumaroylshikimate + coenzyme A (EC 2.3.1.133; 2.3.1.133-RXN)
   enzyme: shikimate O-hydroxycinnamoyltransferase, encoded by SMIL_00021164, SMIL_00016489, SMIL_00029362, SMIL_00028492, SMIL_00030173, SMIL_00001226, SMIL_00009497, SMIL_00023503, SMIL_00016493, SMIL_00005568, SMIL_00002566, SMIL_00028833, SMIL_00028834, SMIL_00027012, SMIL_00019051
   follows step 1
6. 4-coumaroylshikimate + NADPH + dioxygen + H+ => 5-O-caffeoylshikimate + NADP+ + H2O (EC 1.14.13.36; RXN-2581)
   enzyme: p-coumaroyl ester 3'-hydroxylase, encoded by SMIL_00028636, SMIL_00005830, SMIL_00008940, SMIL_00026146, SMIL_00012583, SMIL_00006081
7. 5-O-caffeoylshikimate + coenzyme A => (E)-caffeoyl-CoA + shikimate (EC 2.3.1; RXN-2621)
   enzyme: caffeoyl-CoA:shikimate O-(hydroxycinnamoyl)transferase, encoded by SMIL_00020975
8. S-adenosyl-L-methionine + (E)-caffeoyl-CoA => H+ + feruloyl-CoA + S-adenosyl-L-homocysteine (EC 2.1.1.104; CAFFEOYL-COA-O-METHYLTRANSFERASE-RXN)
   enzyme: caffeoyl-CoA O-methyltransferase, encoded by SMIL_00025480, SMIL_00025481, SMIL_00004088, SMIL_00024524, SMIL_00010061, SMIL_00010062
   follows step 4
9. H+ + feruloyl-CoA + NADPH => coniferaldehyde + NADP+ + coenzyme A (EC 1.2.1.44; RXN-1106)
   enzyme: Cinnamoyl-CoA reductase, encoded by SMIL_00007679, SMIL_00023462, SMIL_00028876, SMIL_00018659, SMIL_00003258, SMIL_00029941, SMIL_00014561, SMIL_00000326, SMIL_00000327, SMIL_00000329, SMIL_00001791, SMIL_00029421, SMIL_00009618, SMIL_00025437, SMIL_00026870
   enzyme: cinnamoyl-CoA reductase, encoded by SMIL_00004699
10. H+ + coniferaldehyde + NADPH + dioxygen => 5-hydroxy-coniferaldehyde + NADP+ + H2O (EC 1.14.13; RXN-1142)
   enzyme: coniferyl aldehyde 5-hydroxylase, encoded by SMIL_00021669, SMIL_00026853, SMIL_00025743
11. S-adenosyl-L-methionine + 5-hydroxy-coniferaldehyde => H+ + S-adenosyl-L-homocysteine + sinapaldehyde (EC 2.1.1.68; RXN-1143)
   no enzyme is linked to this step in the database
12. sinapaldehyde + NADPH + H+ => sinapyl alcohol + NADP+ (EC 1.1.1.195; RXN-1125)
   enzyme: Cinnamyl-alcohol dehydrogenase, encoded by SMIL_00007725, SMIL_00007938, SMIL_00011299, SMIL_00027589, SMIL_00027592, SMIL_00009979, SMIL_00009980, SMIL_00009981, SMIL_00001955, SMIL_00000243, SMIL_00002448, SMIL_00024717, SMIL_00024720, SMIL_00001490, SMIL_00006754, SMIL_00026445, SMIL_00014717, SMIL_00024237, SMIL_00024239, SMIL_00023101, SMIL_00022671, SMIL_00022184, SMIL_00022185, SMIL_00009424, SMIL_00015223, SMIL_00010665, SMIL_00026156, SMIL_00018535, SMIL_00025339
13. coniferaldehyde + NADPH + H+ => coniferyl alcohol + NADP+ (EC 1.1.1.195, 1.1.1.194; RXN-2602)
   enzyme: Cinnamyl-alcohol dehydrogenase, encoded by SMIL_00007725, SMIL_00007938, SMIL_00011299, SMIL_00027589, SMIL_00027592, SMIL_00009979, SMIL_00009980, SMIL_00009981, SMIL_00001955, SMIL_00000243, SMIL_00002448, SMIL_00024717, SMIL_00024720, SMIL_00001490, SMIL_00006754, SMIL_00026445, SMIL_00014717, SMIL_00024237, SMIL_00024239, SMIL_00023101, SMIL_00022671, SMIL_00022184, SMIL_00022185, SMIL_00009424, SMIL_00015223, SMIL_00010665, SMIL_00026156, SMIL_00018535, SMIL_00025339
   follows step 9
14. (E)-4-coumaroyl-CoA + NADPH + H+ => 4-coumaraldehyde + NADP+ + coenzyme A (EC 1.2.1.44; RXN-1101)
   no enzyme is linked to this step in the database
   follows step 1
15. 4-coumaraldehyde + NADPH + H+ => 4-coumaryl alcohol + NADP+ (EC 1.1.1.195; RXN-1102)
   enzyme: Cinnamyl-alcohol dehydrogenase, encoded by SMIL_00007725, SMIL_00007938, SMIL_00011299, SMIL_00027589, SMIL_00027592, SMIL_00009979, SMIL_00009980, SMIL_00009981, SMIL_00001955, SMIL_00000243, SMIL_00002448, SMIL_00024717, SMIL_00024720, SMIL_00001490, SMIL_00006754, SMIL_00026445, SMIL_00014717, SMIL_00024237, SMIL_00024239, SMIL_00023101, SMIL_00022671, SMIL_00022184, SMIL_00022185, SMIL_00009424, SMIL_00015223, SMIL_00010665, SMIL_00026156, SMIL_00018535, SMIL_00025339

Genes (89): SMIL_00025707, SMIL_00029731, SMIL_00025870, SMIL_00021322, SMIL_00016475, SMIL_00008129, SMIL_00008130, SMIL_00017713, SMIL_00016012, SMIL_00014146, SMIL_00004972, SMIL_00028636, SMIL_00005830, SMIL_00030416, SMIL_00008940, SMIL_00026146, SMIL_00012583, SMIL_00006081, SMIL_00030200, SMIL_00021164, SMIL_00016489, SMIL_00029362, SMIL_00028492, SMIL_00030173, SMIL_00001226, SMIL_00009497, SMIL_00023503, SMIL_00016493, SMIL_00005568, SMIL_00002566, SMIL_00028833, SMIL_00028834, SMIL_00027012, SMIL_00019051, SMIL_00020975, SMIL_00025480, SMIL_00025481, SMIL_00004088, SMIL_00024524, SMIL_00010061, SMIL_00010062, SMIL_00007679, SMIL_00023462, SMIL_00028876, SMIL_00018659, SMIL_00003258, SMIL_00029941, SMIL_00014561, SMIL_00000326, SMIL_00000327, SMIL_00000329, SMIL_00001791, SMIL_00029421, SMIL_00009618, SMIL_00025437, SMIL_00004699, SMIL_00026870, SMIL_00021669, SMIL_00026853, SMIL_00025743, SMIL_00007725, SMIL_00007938, SMIL_00011299, SMIL_00027589, SMIL_00027592, SMIL_00009979, SMIL_00009980, SMIL_00009981, SMIL_00001955, SMIL_00000243, SMIL_00002448, SMIL_00024717, SMIL_00024720, SMIL_00001490, SMIL_00006754, SMIL_00026445, SMIL_00014717, SMIL_00024237, SMIL_00024239, SMIL_00023101, SMIL_00022671, SMIL_00022184, SMIL_00022185, SMIL_00009424, SMIL_00015223, SMIL_00010665, SMIL_00026156, SMIL_00018535, SMIL_00025339

Identifier: PWY-361
Synonyms: monolignol biosynthesis; monolignols biosynthesis; lignin biosynthesis
Pathway class: Lignin Biosynthesis; Secondary Cell Wall
Linked pathways: NADPH -> (S)-malate + NADP+ => pyruvate + CO2 + NADPH; sinapaldehyde -> ferulate and sinapate biosynthesis; coniferaldehyde -> monolignol glucosides biosynthesis -> ferulate and sinapate biosynthesis; 4-coumarate -> phenylpropanoid biosynthesis, initial reactions
Evidence in the reference record: experimental
References: PMID 14503002, 11960740

Summary (from the reference record of this pathway):
Lignin is a three dimensional polymer of phenylpropanoid alcohols (monolignols). Lignin is always associated with cell wall cellulose and hemicellulose, and provides mechanical rigidity to plant-supporting and plant-conducting tissues. There are three monolignols, p-coumaryl alcohol, coniferyl alcohol, and sinapyl alcohol. The relative amounts of these monolignols found in lignin show plant specificity. Gymnosperm lignins contain mainly coniferyl alcohol, angiosperm lignins contain both coniferyl alcohol and sinapyl alcohol, whereas all three types of monolignols are found within lignins of grasses. The transport of monolignols to the cell wall and their lignification to lignin is poorly understood. These events possibly involve glucosylation. Lignification is possibly catalyzed by peroxidase. In the past decade, the lignin biosynthesis pathway has been redrawn several times based on new genetic and biochemical evidences. The pathway depicted here only illustrates the major routes to lignin monomers.
